MapMan bin: Redox homeostasis > thiol-based redox regulation > thioredoxin reductase activities > ferredoxin-dependent thioredoxin reductase (FTR) complex > subunit alpha
Species: Oryza brachyantha
Database: MapMan bin assignment (PLAZA 5.0)
Identifier: 10.4.1.2.1
Parent bin: Redox homeostasis > thiol-based redox regulation > thioredoxin reductase activities > ferredoxin-dependent thioredoxin reductase (FTR) complex

Genes assigned to this bin (2):
- OB02G32750
- OB04G26550
